Enzyme classification > EC_4 lyases > EC_4.3 carbon-nitrogen lyase
Zostera marina, MapMan bin assignment (PLAZA 5.0)

Identifier: 50.4.3
Parent bin: Enzyme classification > EC_4 lyases

Genes assigned to this bin (7):
Zosma03g04090, Zosma03g18330, Zosma03g18340, Zosma03g33570, Zosma04g19470, Zosma05g33250, Zosma07g01850
